One subsystem of EMBL GEMs Siccibacter turicensis LMG 23730, a genome-scale metabolic model of Siccibacter turicensis LMG 23730: 3 reactions and 4 genes.
The model file names no subsystems; reactions are grouped by the subsystem or pathway that their identifiers have in BiGG, VMH, KEGG or MetaCyc, so a group may be only a fragment of its pathway.

- 4 H+ + Succinyl-CoA + Benzoate <=> Succinate + Benzoyl-CoA in the cytosol. Succinyl:benzoate CoA transferase, encoded by WP_024562424.1.
- 4-Hydroxybenzoate + Succinyl-CoA <=> Succinate + 4 hydroxybenoyl CoA in the cytosol. Succinyl:4-hydroxybenzoate CoA transferase, encoded by WP_024562424.1.
- 6 H+ + 4 hydroxybenoyl CoA + Ferredoxin (reduced form 4:2) => H2O + Benzoyl-CoA + Ferredoxin (oxidized form 4:2) in the cytosol. 4-hydroxybenzoylCoA reducatse, encoded by WP_024550397.1 and WP_024550398.1 and WP_024550399.1.

Subsystem: Aromatic Compound degradation